Cellular respiration > glycolysis > methylglyoxal degradation > glutathione-independent glyoxalase (GLY-III)
Spirodela polyrhiza, MapMan bin assignment (PLAZA 5.0)

Identifier: 2.1.2.3
Parent bin: Cellular respiration > glycolysis > methylglyoxal degradation

Genes assigned to this bin (1):
- Spipo16G0028600
